Organism: Bacillus yapensis. Proteins placed by automatic annotation (unreviewed entries).

Sub-pathway: NH(3) and pyruvate from L-alanine
Step 1 of 1: alanine dehydrogenase (EC 1.4.1.1). Genes: ald (EKG37_15060, A0A3S0KFE5)
  L-alanine + NAD(+) + H2O = pyruvate + NH4(+) + NADH + H(+) [RHEA:18405]

Pathway: L-alanine degradation via dehydrogenase pathway (amino-acid degradation) in Bacillus yapensis.
